A KEGG organism pathway
Organism: Marinobacter alkaliphilus (Prokaryotes > Bacteria > other Gammaproteobacteria > Marinobacter)
Derived from the reference map by orthology, which does not show that the pathway is active here.

Reaction sequence 1:
Step 1: L-Leucine <=> 4-Methyl-2-oxopentanoate. L-Leucine + 2-Oxoglutarate <=> 4-Methyl-2-oxopentanoate + L-Glutamate (R01090, EC 2.6.1.42). Catalysed by branched-chain amino acid aminotransferase: PBN92_03435.
Step 2: 4-Methyl-2-oxopentanoate + Enzyme N6-(lipoyl)lysine => [Dihydrolipoyllysine-residue (2-methylpropanoyl)transferase] S-(3-methylbutanoyl)dihydrolipoyllysine. 4-Methyl-2-oxopentanoate + Thiamin diphosphate <=> 3-Methyl-1-hydroxybutyl-ThPP + CO2 (R07601, EC 1.2.4.4). Catalysed by 2-oxoisovalerate dehydrogenase E1 component subunit alpha: pdhA (PBN92_05260); 2-oxoisovalerate dehydrogenase E1 component subunit beta: PBN92_05265. Then: 3-Methyl-1-hydroxybutyl-ThPP + Enzyme N6-(lipoyl)lysine <=> [Dihydrolipoyllysine-residue (2-methylpropanoyl)transferase] S-(3-methylbutanoyl)dihydrolipoyllysine + Thiamin diphosphate (R07602, EC 1.2.4.4). Catalysed by 2-oxoisovalerate dehydrogenase E1 component subunit alpha: pdhA; 2-oxoisovalerate dehydrogenase E1 component subunit beta: PBN92_05265.
Step 3: [Dihydrolipoyllysine-residue (2-methylpropanoyl)transferase] S-(3-methylbutanoyl)dihydrolipoyllysine => 3-Methylbutanoyl-CoA + Enzyme N6-(dihydrolipoyl)lysine. 3-Methylbutanoyl-CoA + Enzyme N6-(dihydrolipoyl)lysine <=> CoA + [Dihydrolipoyllysine-residue (2-methylpropanoyl)transferase] S-(3-methylbutanoyl)dihydrolipoyllysine (R04097, EC 2.3.1.168). Catalysed by 2-oxoisovalerate dehydrogenase E2 component (dihydrolipoyl transacylase): PBN92_05270.
Step 4: Enzyme N6-(dihydrolipoyl)lysine => Enzyme N6-(lipoyl)lysine. Enzyme N6-(dihydrolipoyl)lysine + NAD+ <=> Enzyme N6-(lipoyl)lysine + NADH + H+ (R07618, EC 1.8.1.4). Catalysed by dihydrolipoyl dehydrogenase: lpdA (PBN92_10830), PBN92_17650.
Step 5: From the product of step 3: 3-Methylbutanoyl-CoA => 3-Methylcrotonyl-CoA. 3-Methylbutanoyl-CoA + FAD <=> 3-Methylcrotonyl-CoA + FADH2 (R04095, EC 1.3.8.4, 1.3.8.7). Catalysed by acyl-CoA dehydrogenase: PBN92_05125, PBN92_07290, PBN92_17340; isovaleryl-CoA dehydrogenase: PBN92_05880.
Step 6: 3-Methylcrotonyl-CoA => 3-Methylglutaconyl-CoA. ATP + 3-Methylcrotonyl-CoA + HCO3- <=> ADP + Orthophosphate + 3-Methylglutaconyl-CoA (R04138, EC 6.4.1.4). Catalysed by 3-methylcrotonyl-CoA carboxylase alpha subunit: PBN92_05865; 3-methylcrotonyl-CoA carboxylase beta subunit: PBN92_05875.
Step 7: 3-Methylglutaconyl-CoA <=> (S)-3-Hydroxy-3-methylglutaryl-CoA. (S)-3-Hydroxy-3-methylglutaryl-CoA <=> 3-Methylglutaconyl-CoA + H2O (R02085, EC 4.2.1.18). Catalysed by methylglutaconyl-CoA hydratase: PBN92_05870.
Step 8: (S)-3-Hydroxy-3-methylglutaryl-CoA => Acetoacetate. (S)-3-Hydroxy-3-methylglutaryl-CoA <=> Acetyl-CoA + Acetoacetate (R01360, EC 4.1.3.4). Catalysed by hydroxymethylglutaryl-CoA lyase: PBN92_05860.

Further reactions:
* L-Leucine <=> 4-Methyl-2-oxopentanoate. L-Leucine + H2O + NAD+ <=> 4-Methyl-2-oxopentanoate + Ammonia + NADH + H+ (R01088, EC 1.4.1.9). Catalysed by leucine dehydrogenase: PBN92_14345.
* 3-Methyl-2-oxobutanoic acid + Thiamin diphosphate => 2-Methyl-1-hydroxypropyl-ThPP. 3-Methyl-2-oxobutanoic acid + Thiamin diphosphate <=> 2-Methyl-1-hydroxypropyl-ThPP + CO2 (R07599, EC 1.2.4.4). Catalysed by 2-oxoisovalerate dehydrogenase E1 component subunit alpha: pdhA; 2-oxoisovalerate dehydrogenase E1 component subunit beta: PBN92_05265.
* 2-Methyl-1-hydroxypropyl-ThPP + Enzyme N6-(lipoyl)lysine <=> [Dihydrolipoyllysine-residue (2-methylpropanoyl)transferase] S-(2-methylpropanoyl)dihydrolipoyllysine + Thiamin diphosphate (R07600, EC 1.2.4.4). Catalysed by 2-oxoisovalerate dehydrogenase E1 component subunit alpha: pdhA; 2-oxoisovalerate dehydrogenase E1 component subunit beta: PBN92_05265.
* (S)-3-Methyl-2-oxopentanoic acid + Thiamin diphosphate => 2-Methyl-1-hydroxybutyl-ThPP. (S)-3-Methyl-2-oxopentanoic acid + Thiamin diphosphate <=> 2-Methyl-1-hydroxybutyl-ThPP + CO2 (R07603, EC 1.2.4.4). Catalysed by 2-oxoisovalerate dehydrogenase E1 component subunit alpha: pdhA; 2-oxoisovalerate dehydrogenase E1 component subunit beta: PBN92_05265.
* Enzyme N6-(lipoyl)lysine + 2-Methyl-1-hydroxybutyl-ThPP => [Dihydrolipoyllysine-residue (2-methylpropanoyl)transferase] S-(2-methylbutanoyl)dihydrolipoyllysine + Thiamin diphosphate. 2-Methyl-1-hydroxybutyl-ThPP + Enzyme N6-(lipoyl)lysine <=> [Dihydrolipoyllysine-residue (2-methylpropanoyl)transferase] S-(2-methylbutanoyl)dihydrolipoyllysine + Thiamin diphosphate (R07604, EC 1.2.4.4). Catalysed by 2-oxoisovalerate dehydrogenase E1 component subunit alpha: pdhA; 2-oxoisovalerate dehydrogenase E1 component subunit beta: PBN92_05265.
* [Dihydrolipoyllysine-residue (2-methylpropanoyl)transferase] S-(2-methylbutanoyl)dihydrolipoyllysine => (S)-2-Methylbutanoyl-CoA + Enzyme N6-(dihydrolipoyl)lysine. (S)-2-Methylbutanoyl-CoA + Enzyme N6-(dihydrolipoyl)lysine <=> CoA + [Dihydrolipoyllysine-residue (2-methylpropanoyl)transferase] S-(2-methylbutanoyl)dihydrolipoyllysine (R03174, EC 2.3.1.168). Catalysed by 2-oxoisovalerate dehydrogenase E2 component (dihydrolipoyl transacylase): PBN92_05270.
* (S)-2-Methylbutanoyl-CoA => 2-Methylbut-2-enoyl-CoA. (S)-2-Methylbutanoyl-CoA + Acceptor <=> 2-Methylbut-2-enoyl-CoA + Reduced acceptor (R03172, EC 1.3.8.7). Catalysed by acyl-CoA dehydrogenase: PBN92_05125, PBN92_07290, PBN92_17340.
* 2-Methylbut-2-enoyl-CoA => (2S,3S)-3-Hydroxy-2-methylbutanoyl-CoA. (2S,3S)-3-Hydroxy-2-methylbutanoyl-CoA <=> 2-Methylbut-2-enoyl-CoA + H2O (R04204, EC 4.2.1.17). Catalysed by 3-hydroxyacyl-CoA dehydrogenase / enoyl-CoA hydratase / 3-hydroxybutyryl-CoA epimerase: PBN92_12255; 3-hydroxyacyl-CoA dehydrogenase / enoyl-CoA hydratase / 3-hydroxybutyryl-CoA epimerase / enoyl-CoA isomerase: fadB (PBN92_10885).
* (2S,3S)-3-Hydroxy-2-methylbutanoyl-CoA <=> 2-Methylacetoacetyl-CoA. (2S,3S)-3-Hydroxy-2-methylbutanoyl-CoA + NAD+ <=> 2-Methylacetoacetyl-CoA + NADH + H+ (R04203, EC 1.1.1.35). Catalysed by 3-hydroxyacyl-CoA dehydrogenase / enoyl-CoA hydratase / 3-hydroxybutyryl-CoA epimerase: PBN92_12255; 3-hydroxyacyl-CoA dehydrogenase / enoyl-CoA hydratase / 3-hydroxybutyryl-CoA epimerase / enoyl-CoA isomerase: fadB.
* 2-Methylacetoacetyl-CoA => Propanoyl-CoA + Acetyl-CoA. Propanoyl-CoA + Acetyl-CoA <=> CoA + 2-Methylacetoacetyl-CoA (R00927, EC 2.3.1.16). Catalysed by acetyl-CoA acyltransferase: fadA (PBN92_10880).
* Acetyl-CoA <=> Acetoacetyl-CoA. 2 Acetyl-CoA <=> CoA + Acetoacetyl-CoA (R00238, EC 2.3.1.16, 2.3.1.9). Catalysed by acetyl-CoA C-acetyltransferase: PBN92_05905, PBN92_06475, PBN92_12250, PBN92_13485, PBN92_16225; acetyl-CoA acyltransferase: fadA.
* [Dihydrolipoyllysine-residue (2-methylpropanoyl)transferase] S-(2-methylpropanoyl)dihydrolipoyllysine => 2-Methylpropanoyl-CoA + Enzyme N6-(dihydrolipoyl)lysine. 2-Methylpropanoyl-CoA + Enzyme N6-(dihydrolipoyl)lysine <=> CoA + [Dihydrolipoyllysine-residue (2-methylpropanoyl)transferase] S-(2-methylpropanoyl)dihydrolipoyllysine (R02662, EC 2.3.1.168). Catalysed by 2-oxoisovalerate dehydrogenase E2 component (dihydrolipoyl transacylase): PBN92_05270.
* 2-Methylpropanoyl-CoA => 2-Methylprop-2-enoyl-CoA. 2-Methylpropanoyl-CoA + Acceptor <=> 2-Methylprop-2-enoyl-CoA + Reduced acceptor (R02661, EC 1.3.8.7). Catalysed by acyl-CoA dehydrogenase: PBN92_05125, PBN92_07290, PBN92_17340.
* 2-Methylprop-2-enoyl-CoA => (S)-3-Hydroxyisobutyryl-CoA. 2-Methylprop-2-enoyl-CoA + H2O <=> (S)-3-Hydroxyisobutyryl-CoA (R04224, EC 4.2.1.17). Catalysed by 3-hydroxyacyl-CoA dehydrogenase / enoyl-CoA hydratase / 3-hydroxybutyryl-CoA epimerase: PBN92_12255; 3-hydroxyacyl-CoA dehydrogenase / enoyl-CoA hydratase / 3-hydroxybutyryl-CoA epimerase / enoyl-CoA isomerase: fadB.
* (S)-3-Hydroxyisobutyrate <=> (S)-Methylmalonate semialdehyde. (S)-3-Hydroxyisobutyrate + NAD+ <=> (S)-Methylmalonate semialdehyde + NADH + H+ (R05066, EC 1.1.1.31). Catalysed by 3-hydroxyisobutyrate dehydrogenase: mmsB (PBN92_05660).
* (S)-Methylmalonate semialdehyde => Methylmalonate. (S)-Methylmalonate semialdehyde + NAD+ + H2O <=> Methylmalonate + NADH + H+ (R03869, EC 1.2.1.3). Catalysed by aldehyde dehydrogenase (NAD+): PBN92_01950.
* 3-Methylcrotonyl-CoA <=> 3-Hydroxyisovaleryl-CoA. 3-Hydroxyisovaleryl-CoA <=> 3-Methylcrotonyl-CoA + H2O (R04137, EC 4.2.1.17). Catalysed by 3-hydroxyacyl-CoA dehydrogenase / enoyl-CoA hydratase / 3-hydroxybutyryl-CoA epimerase: PBN92_12255; 3-hydroxyacyl-CoA dehydrogenase / enoyl-CoA hydratase / 3-hydroxybutyryl-CoA epimerase / enoyl-CoA isomerase: fadB.
* Acetoacetate => Acetoacetyl-CoA. ATP + Acetoacetate + CoA <=> AMP + Diphosphate + Acetoacetyl-CoA (R01357, EC 6.2.1.16). Catalysed by acetoacetyl-CoA synthetase: PBN92_00440.
* L-Valine <=> 3-Methyl-2-oxobutanoic acid. L-Valine + 2-Oxoglutarate <=> 3-Methyl-2-oxobutanoic acid + L-Glutamate (R01214, EC 2.6.1.42). Catalysed by branched-chain amino acid aminotransferase: PBN92_03435.
* L-Valine <=> 3-Methyl-2-oxobutanoic acid. L-Valine + H2O + NAD+ <=> 3-Methyl-2-oxobutanoic acid + Ammonia + NADH + H+ (R01434, EC 1.4.1.9). Catalysed by leucine dehydrogenase: PBN92_14345.
* 2-Methyl-3-oxopropanoate => Propanoyl-CoA. 2-Methyl-3-oxopropanoate + CoA + NAD+ <=> Propanoyl-CoA + CO2 + NADH + H+ (R00922, EC 1.2.1.27). Catalysed by malonate-semialdehyde dehydrogenase (acetylating) / methylmalonate-semialdehyde dehydrogenase: PBN92_05640.
* L-Isoleucine <=> (S)-3-Methyl-2-oxopentanoic acid. L-Isoleucine + 2-Oxoglutarate <=> (S)-3-Methyl-2-oxopentanoic acid + L-Glutamate (R02199, EC 2.6.1.42). Catalysed by branched-chain amino acid aminotransferase: PBN92_03435.
* L-3-Aminoisobutanoate <=> (S)-Methylmalonate semialdehyde. L-3-Aminoisobutanoate + 2-Oxoglutarate <=> (S)-Methylmalonate semialdehyde + L-Glutamate (R04188, EC 2.6.1.22). Catalysed by 4-aminobutyrate aminotransferase / (S)-3-amino-2-methylpropionate transaminase / 5-aminovalerate transaminase: PBN92_00040.

The pathway described above: Valine, leucine and isoleucine degradation - Marinobacter alkaliphilus
KEGG pathway mall00280
Class: Metabolism > Amino acid metabolism

Modules complete in this genome:
* Leucine degradation, leucine => acetoacetate + acetyl-CoA (M00036)
